N(7)-methylguanine-tRNA biosynthesis in Necator americanus

Class: tRNA modification. Proteins placed by automatic annotation (unreviewed entries).

Member: tRNA (guanine(46)-N(7))-methyltransferase (EC 2.1.1.33). Genes: NECAME_10424 (W2T9R7)
  guanosine(46) in tRNA + S-adenosyl-L-methionine = N(7)-methylguanosine(46) in tRNA + S-adenosyl-L-homocysteine [RHEA:42708]
